EMBL GEMs Prevotella pallens ATCC 700821: Butanoate metabolism
Organism: Prevotella pallens ATCC 700821
3 reactions and 2 genes.
The model file names no subsystems; reactions are grouped by the subsystem or pathway that their identifiers have in BiGG, VMH, KEGG or MetaCyc, so a group may be only a fragment of its pathway.

1. Butyrate kinase (BUTKr), EC 2.7.2.7
   ATP + Butyrate (n-C4:0) -> ADP + Butanoyl phosphate  (cytosol)
   Genes: WP_006046324.1

2. Phosphate butyryltransferase (PBUTT), EC 2.3.1.19
   Butanoyl-CoA + Phosphate <-> CoA + Butanoyl phosphate  (cytosol)
   Genes: DX009_RS10005

3. HCO3 equilibration reaction (HCO3E), EC 4.2.1.1
   CO2 + H2O <-> H+ + Bicarbonate  (cytosol)
   Genes: none (spontaneous)